Purine nucleoside salvage in Streptomyces arboris

Class: Purine metabolism. Proteins placed by automatic annotation (unreviewed entries).

Member: purine-nucleoside phosphorylase (EC 2.4.2.1). Genes: F5983_16595 (A0A5N5EKQ9)
  a purine D-ribonucleoside + phosphate = a purine nucleobase + alpha-D-ribose 1-phosphate [RHEA:19805]
Member: purine-nucleoside phosphorylase (EC 2.4.2.1). Genes: F5983_28815 (A0A5N5EKA0)
  a purine 2'-deoxy-D-ribonucleoside + phosphate = a purine nucleobase + 2-deoxy-alpha-D-ribose 1-phosphate [RHEA:36431]
